A KEGG organism pathway
Organism: Verrucomicrobium sp. GAS474 (Prokaryotes > Bacteria > Verrucomicrobiota > Verrucomicrobium)
Genes are placed on KEGG's reference pathway by orthology. The organism may not use every step.

[Reactions]
5-Aminopentanoate <=> 5-Oxopentanoate. 5-Aminopentanoate + 2-Oxoglutarate <=> 5-Oxopentanoate + L-Glutamate (R02274, EC 2.6.1.48). Catalysed by 4-aminobutyrate aminotransferase / (S)-3-amino-2-methylpropionate transaminase / 5-aminovalerate transaminase: SAMN05444156_1317.
(S)-2-Hydroxyglutarate => 2-Oxoglutarate. (S)-2-Hydroxyglutarate + Quinone <=> 2-Oxoglutarate + Hydroquinone (R12217, EC 1.1.5.13). Catalysed by (S)-2-hydroxyglutarate dehydrogenase: SAMN05444156_2648.
Acetoacetyl-CoA => Acetyl-CoA. 2 Acetyl-CoA <=> CoA + Acetoacetyl-CoA (R00238, EC 2.3.1.9). Catalysed by acetyl-CoA C-acetyltransferase: SAMN05444156_3130.
[Dihydrolipoyllysine-residue succinyltransferase] S-glutaryldihydrolipoyllysine => Glutaryl-CoA. Glutaryl-CoA + Enzyme N6-(dihydrolipoyl)lysine <=> CoA + [Dihydrolipoyllysine-residue succinyltransferase] S-glutaryldihydrolipoyllysine (R02571, EC 2.3.1.61). Catalysed by 2-oxoglutarate dehydrogenase E2 component (dihydrolipoamide succinyltransferase): SAMN05444156_1599.
Enzyme N6-(dihydrolipoyl)lysine => Enzyme N6-(lipoyl)lysine. Enzyme N6-(dihydrolipoyl)lysine + NAD+ <=> Enzyme N6-(lipoyl)lysine + NADH + H+ (R07618, EC 1.8.1.4). Catalysed by dihydrolipoyl dehydrogenase: SAMN05444156_0683, SAMN05444156_1601.
L-Lysine <=> (3S)-3,6-Diaminohexanoate (R00461, EC 5.4.3.2). Catalysed by lysine 2,3-aminomutase: SAMN05444156_1227.

Name of this pathway: Lysine degradation - Verrucomicrobium sp. GAS474
KEGG pathway veg00310
Class: Metabolism > Amino acid metabolism
